Organism: Prunus persica

Inferred computationally, by protein orthology, from the curated rice pathway; names of forms and residue numbers follow that pathway's proteins.

Steps:

Step 1. Aspartate aminotransferase
Reaction: L-Glu + OA => L-Asp + 2OG
Location: cytosol
Enzyme or catalyst: aspartate transaminase, L-aspartate:2-oxoglutarate transaminase activity (EC 2.6.1.1)
Where:
  L-Glu = L-glutamate(1-)
  OA = oxaloacetate(2-)
  L-Asp = L-aspartate(1-)
  2OG = 2-oxoglutarate(2-)
  aspartate transaminase = any of LOC18783045, LOC18791014, LOC18789734, LOC18772763
Follows, from another pathway: Asparaginase
Leads on, in another pathway, to: Formation of L-Asn catalyzed by asparagine synthase

Genes (4): LOC18772763, LOC18783045, LOC18789734, LOC18791014

Name of the pathway: Aspartate biosynthesis I
Plant Reactome R-PPE-1119281; GO: L-aspartate biosynthetic process (GO:0006532)

Part of: Amino acid biosynthesis